Pyrimidine salvage in Iamia majanohamensis DSM 19957

Genome GCF_028532485.1 (Actinomycetota); 9 of 11 orthologous groups present.

- Cdd, Cytidine deaminase (COG0295; EC 3.5.4.5): PO878_RS08185 (WP_272738220.1, 145 aa)
- SsnA, Cytosine deaminase (COG0402; EC 3.5.4.1): PO878_RS02890 (WP_272737189.1, 445 aa), PO878_RS02900 (WP_272737191.1, 460 aa), PO878_RS02945 (WP_272737200.1, 366 aa), PO878_RS13160 (WP_272734970.1, 733 aa)
- Upp, Uracil phosphoribosyltransferase (COG0035; EC 2.4.2.9): PO878_RS14280 (WP_272735195.1, 207 aa)
- PyrR, Uracil phosphoribosyltransferase (COG2065; EC 2.4.2.9): PO878_RS11695 (WP_272734686.1, 188 aa)
- Udk, Uridine kinase (COG0572; EC 2.7.1.48): PO878_RS06310 (WP_272737857.1, 231 aa), PO878_RS16585 (WP_272735644.1, 227 aa)
- DeoA, Thymidine phosphorylase (COG0213; EC 2.4.2.4): PO878_RS08180 (WP_272738219.1, 424 aa)
- NrdA, Ribonucleotide reductase alpha subunit (COG0209; EC 1.17.4.1): PO878_RS12620 (WP_272734864.1, 957 aa)
- Tdk, Thymidine kinase (COG1435; EC 2.7.1.21): PO878_RS10575 (WP_272738680.1, 208 aa)
- URH1, Pyrimidine-specific ribonucleoside hydrolase (COG1957; EC 3.2.2.8): PO878_RS02920 (WP_272737195.1, 323 aa)
Not found in this genome: NrdB (COG0208), Udp (COG2820)
